Organism: Halarchaeum nitratireducens. Proteins placed by automatic annotation (unreviewed entries).

Sub-pathway: CoA from (R)-pantothenate
Step 3 of 5: phosphopantothenoylcysteine decarboxylase (EC 4.1.1.36); phosphopantothenate--cysteine ligase (CTP) (EC 6.3.2.5). Genes: coaBC (GCM10009021_18360, A0A830GB80)
  N-[(R)-4-phosphopantothenoyl]-L-cysteine + H(+) = (R)-4'-phosphopantetheine + CO2 [RHEA:16793]
  (R)-4'-phosphopantothenate + L-cysteine + CTP = N-[(R)-4-phosphopantothenoyl]-L-cysteine + CMP + diphosphate + H(+) [RHEA:19397]
Step 4 of 5: pantetheine-phosphate adenylyltransferase (EC 2.7.7.3). Genes: coaD (GCM10009021_15800, A0A830GBA1)
  (R)-4'-phosphopantetheine + ATP + H(+) = 3'-dephospho-CoA + diphosphate [RHEA:19801]

Not placed at a step:
Member: 3-methyl-2-oxobutanoate hydroxymethyltransferase (EC 2.1.2.11). Genes: panB (GCM10009021_15430, A0A830GBJ0)
  (6R)-5,10-methylene-5,6,7,8-tetrahydrofolate + 3-methyl-2-oxobutanoate + H2O = 2-dehydropantoate + (6S)-5,6,7,8-tetrahydrofolate [RHEA:11824]
Member: 2-dehydropantoate 2-reductase (EC 1.1.1.169). Genes: GCM10009021_15240 (A0A830GBL8), GCM10009021_20140 (A0A830GDC3)
  (R)-pantoate + NADP(+) = 2-dehydropantoate + NADPH + H(+) [RHEA:16233]
  (R)-pantoate + NAD(+) = 2-dehydropantoate + NADH + H(+) [RHEA:61292]
Member: 4-phosphopantoate--beta-alanine ligase (EC 6.3.2.36). Genes: GCM10009021_12430 (A0A830GAR6)
  (R)-4-phosphopantoate + beta-alanine + ATP = (R)-4'-phosphopantothenate + AMP + diphosphate + H(+) [RHEA:27930]
Member: pantoate kinase (EC 2.7.1.169). Genes: GCM10009021_12440 (A0A830GAR1)
  (R)-pantoate + ATP = (R)-4-phosphopantoate + ADP + H(+) [RHEA:28246]
Member: GTP-dependent dephospho-CoA kinase (EC 2.7.1.237). Genes: GCM10009021_11020 (A0A830G9Y2)
  3'-dephospho-CoA + GTP = GDP + CoA + H(+) [RHEA:61156]

Pathway: coenzyme A biosynthesis (cofactor biosynthesis) in Halarchaeum nitratireducens.
